A KEGG organism pathway
Organism: Capsella rubella (pink shepherd's-purse) (Eukaryotes > Plants > Eudicots > Mustard family)
Genes are placed on KEGG's reference pathway by orthology. The organism may not use every step.

## Reaction sequence 1 (genes listed for only part of it)
Step 1: Campesterol => 22alpha-Hydroxy-campesterol. Campesterol + Oxygen + [Reduced NADPH---hemoprotein reductase] <=> 22alpha-Hydroxy-campesterol + [Oxidized NADPH---hemoprotein reductase] + H2O (R07445, EC 1.14.14.178). Catalysed by steroid 22S-hydroxylase: 17885187; steroid 22S-hydroxylase: 17882948.
Step 2: 22alpha-Hydroxy-campesterol => (22S)-22-Hydroxycampest-4-en-3-one. 22alpha-Hydroxy-campesterol + [Reduced NADPH---hemoprotein reductase] + Oxygen <=> (22S)-22-Hydroxycampest-4-en-3-one + [Oxidized NADPH---hemoprotein reductase] + 2 H2O (R07446, EC 1.14.19.79). Catalysed by 3beta,22alpha-dihydroxysteroid 3-dehydrogenase: 17884348.
Step 3: (22S)-22-Hydroxycampest-4-en-3-one => 22alpha-Hydroxy-5alpha-campestan-3-one. (22S)-22-Hydroxycampest-4-en-3-one + NADPH + H+ <=> 22alpha-Hydroxy-5alpha-campestan-3-one + NADP+ (R07447, EC 1.3.1.22). Catalysed by steroid 5-alpha-reductase: 17888327.
Step 4: 22alpha-Hydroxy-5alpha-campestan-3-one => 3-Dehydro-6-deoxoteasterone. 22alpha-Hydroxy-5alpha-campestan-3-one + [Reduced NADPH---hemoprotein reductase] + Oxygen <=> 3-Dehydro-6-deoxoteasterone + [Oxidized NADPH---hemoprotein reductase] + H2O (R07791, EC 1.14.14.147). Catalysed by 3-epi-6-deoxocathasterone 23-monooxygenase: 17877976; 3-epi-6-deoxocathasterone 23-monooxygenase: 17893533.
Step 5: 3-Dehydro-6-deoxoteasterone <=> 6-Deoxotyphasterol. Reaction R07473. No gene is listed for this step.
Step 6: 6-Deoxotyphasterol => 6-Deoxocastasterone. Reaction R07474. No gene is listed for this step.
Step 7: 6-Deoxocastasterone => 6alpha-Hydroxycastasterone. 6-Deoxocastasterone + Oxygen + [Reduced NADPH---hemoprotein reductase] <=> 6alpha-Hydroxycastasterone + H2O + [Oxidized NADPH---hemoprotein reductase] (R07450, EC 1.14.14.179). Catalysed by brassinosteroid 6-oxygenase: 17880458; brassinosteroid 6-oxygenase / brassinolide synthase: 17885676.
Step 8: 6alpha-Hydroxycastasterone => Castasterone. 6alpha-Hydroxycastasterone + Oxygen + [Reduced NADPH---hemoprotein reductase] <=> Castasterone + 2 H2O + [Oxidized NADPH---hemoprotein reductase] (R07451, EC 1.14.14.179). Catalysed by brassinosteroid 6-oxygenase: 17880458; brassinosteroid 6-oxygenase / brassinolide synthase: 17885676.

## Further reactions
- Campest-4-en-3-one => 5alpha-Campestan-3-one. Campest-4-en-3-one + NADPH + H+ <=> 5alpha-Campestan-3-one + NADP+ (R07429, EC 1.3.1.22). Catalysed by steroid 5-alpha-reductase: 17888327.
- 5alpha-Campestan-3-one => 22alpha-Hydroxy-5alpha-campestan-3-one. 5alpha-Campestan-3-one + Oxygen + [Reduced NADPH---hemoprotein reductase] <=> 22alpha-Hydroxy-5alpha-campestan-3-one + [Oxidized NADPH---hemoprotein reductase] + H2O (R07453, EC 1.14.14.178). Catalysed by steroid 22S-hydroxylase: 17885187; steroid 22S-hydroxylase: 17882948.
- 6-Deoxocathasterone => 6-Deoxoteasterone. 6-Deoxocathasterone + Oxygen <=> 6-Deoxoteasterone + H2O (R07448, EC 1.14.-.-). Catalysed by 3-epi-6-deoxocathasterone 23-monooxygenase: 17877976; 3-epi-6-deoxocathasterone 23-monooxygenase: 17893533.
- 3-Dehydro-6-deoxoteasterone => 3-Dehydroteasterone. 3-Dehydro-6-deoxoteasterone + 2 Oxygen + 2 [Reduced NADPH---hemoprotein reductase] <=> 3-Dehydroteasterone + 3 H2O + 2 [Oxidized NADPH---hemoprotein reductase] (R07457, EC 1.14.14.179). Catalysed by brassinosteroid 6-oxygenase: 17880458; brassinosteroid 6-oxygenase / brassinolide synthase: 17885676.
- Castasterone => Brassinolide. Castasterone + [Reduced NADPH---hemoprotein reductase] + Oxygen <=> Brassinolide + [Oxidized NADPH---hemoprotein reductase] + 2 H2O (R07471, EC 1.14.14.180). Catalysed by brassinosteroid 6-oxygenase / brassinolide synthase: 17885676.
- Brassinolide <=> 26-Hydroxybrassinolide (R09762, EC 1.14.-.-). Catalysed by PHYB activation tagged suppressor 1: 17887672.
- Castasterone <=> 26-Hydroxycastasterone (R09761, EC 1.14.-.-). Catalysed by PHYB activation tagged suppressor 1: 17887672.
- Typhasterol => 7-Oxatyphasterol. Typhasterol + [Reduced NADPH---hemoprotein reductase] + Oxygen <=> 7-Oxatyphasterol + [Oxidized NADPH---hemoprotein reductase] + 2 H2O (R08841, EC 1.14.14.180). Catalysed by brassinosteroid 6-oxygenase / brassinolide synthase: 17885676.
- 6-Deoxoteasterone => Teasterone. 6-Deoxoteasterone + 2 Oxygen + 2 [Reduced NADPH---hemoprotein reductase] <=> Teasterone + 3 H2O + 2 [Oxidized NADPH---hemoprotein reductase] (R07455, EC 1.14.14.179). Catalysed by brassinosteroid 6-oxygenase: 17880458; brassinosteroid 6-oxygenase / brassinolide synthase: 17885676.
- Teasterone => 7-Oxateasterone. Teasterone + [Reduced NADPH---hemoprotein reductase] + Oxygen <=> 7-Oxateasterone + [Oxidized NADPH---hemoprotein reductase] + 2 H2O (R08840, EC 1.14.14.180). Catalysed by brassinosteroid 6-oxygenase / brassinolide synthase: 17885676.
- 6-Deoxoteasterone <=> 3-Dehydro-6-deoxoteasterone. 6-Deoxoteasterone + [Reduced NADPH---hemoprotein reductase] + Oxygen <=> 3-Dehydro-6-deoxoteasterone + [Oxidized NADPH---hemoprotein reductase] + 2 H2O (R12965, EC 1.14.19.79). Catalysed by 3beta,22alpha-dihydroxysteroid 3-dehydrogenase: 17884348.
- 3-epi-6-Deoxocathasterone => 6-Deoxotyphasterol. 3-epi-6-Deoxocathasterone + [Reduced NADPH---hemoprotein reductase] + Oxygen <=> 6-Deoxotyphasterol + [Oxidized NADPH---hemoprotein reductase] + H2O (R07792, EC 1.14.14.147). Catalysed by 3-epi-6-deoxocathasterone 23-monooxygenase: 17877976; 3-epi-6-deoxocathasterone 23-monooxygenase: 17893533.
- 6-Deoxotyphasterol => Typhasterol. 6-Deoxotyphasterol + 2 Oxygen + 2 [Reduced NADPH---hemoprotein reductase] <=> Typhasterol + 3 H2O + 2 [Oxidized NADPH---hemoprotein reductase] (R07458, EC 1.14.14.179). Catalysed by brassinosteroid 6-oxygenase: 17880458; brassinosteroid 6-oxygenase / brassinolide synthase: 17885676.
- Campestanol => 6-Deoxocathasterone. Campestanol + Oxygen + [Reduced NADPH---hemoprotein reductase] <=> 6-Deoxocathasterone + [Oxidized NADPH---hemoprotein reductase] + H2O (R07454, EC 1.14.14.178). Catalysed by steroid 22S-hydroxylase: 17885187; steroid 22S-hydroxylase: 17882948.
- 6-Oxocampestanol => Cathasterone. 6-Oxocampestanol + Oxygen + NADPH <=> Cathasterone + NADP+ + H2O (R07430, EC 1.14.13.-). Catalysed by steroid 22S-hydroxylase: 17885187.
- Cathasterone => Teasterone. Cathasterone + Oxygen + Reduced acceptor <=> Teasterone + H2O + Acceptor (R07431, EC 1.14.-.-). Catalysed by 3-epi-6-deoxocathasterone 23-monooxygenase: 17877976; 3-epi-6-deoxocathasterone 23-monooxygenase: 17893533.
- Campest-4-en-3-one => (22S)-22-Hydroxycampest-4-en-3-one. Campest-4-en-3-one + Oxygen + [Reduced NADPH---hemoprotein reductase] <=> (22S)-22-Hydroxycampest-4-en-3-one + [Oxidized NADPH---hemoprotein reductase] + H2O (R07452, EC 1.14.14.178). Catalysed by steroid 22S-hydroxylase: 17885187; steroid 22S-hydroxylase: 17882948.
- (22S)-22-Hydroxycampest-4-en-3-one => (22R,23R)-22,23-Dihydroxy-campest-4-en-3-one. (22S)-22-Hydroxycampest-4-en-3-one + [Reduced NADPH---hemoprotein reductase] + Oxygen <=> (22R,23R)-22,23-Dihydroxy-campest-4-en-3-one + [Oxidized NADPH---hemoprotein reductase] + H2O (R07787, EC 1.14.14.147). Catalysed by 3-epi-6-deoxocathasterone 23-monooxygenase: 17877976; 3-epi-6-deoxocathasterone 23-monooxygenase: 17893533.
- 22alpha-Hydroxy-campesterol => (22R,23R)-22,23-Dihydroxycampesterol. 22alpha-Hydroxy-campesterol + [Reduced NADPH---hemoprotein reductase] + Oxygen <=> (22R,23R)-22,23-Dihydroxycampesterol + [Oxidized NADPH---hemoprotein reductase] + H2O (R07786, EC 1.14.14.147). Catalysed by 3-epi-6-deoxocathasterone 23-monooxygenase: 17877976; 3-epi-6-deoxocathasterone 23-monooxygenase: 17893533.

## Compounds on the reference map, across all species
Campesterol; Brassinolide; Campest-4-en-3beta-ol; Campest-4-en-3-one; 5alpha-Campestan-3-one; Campestanol; 6alpha-Hydroxycampestanol; 6-Oxocampestanol; Cathasterone; Teasterone; 3-Dehydroteasterone; Typhasterol; Castasterone; 22alpha-Hydroxy-campesterol; (22S)-22-Hydroxycampest-4-en-3-one; 22alpha-Hydroxy-5alpha-campestan-3-one; 6-Deoxocathasterone; 6-Deoxoteasterone; 3-Dehydro-6-deoxoteasterone; 6-Deoxotyphasterol; 6-Deoxocastasterone; 6alpha-Hydroxycastasterone; 3-epi-6-Deoxocathasterone; (22R,23R)-22,23-Dihydroxycampesterol; (22R,23R)-22,23-Dihydroxy-campest-4-en-3-one; 7-Oxateasterone; 7-Oxatyphasterol; 26-Hydroxycastasterone; 26-Hydroxybrassinolide

This pathway is Brassinosteroid biosynthesis - Capsella rubella (pink shepherd's-purse).
KEGG pathway crb00905
Class: Metabolism > Metabolism of terpenoids and polyketides

Brassinosteroids are a group of plant steroid hormones that regulate growth and development. More than fifty naturally occurring brassinosteroids have been identified in a wide range of plant species. The most abundant and widely occurring brassinosteroids are C28 steroids, and among them brassinolide (BL) is the most biologically active. Plants have multiple pathways for biosynthesis of BL, which are derived from the steroid biosynthetic pathway. Two pathways from campestanol to castasterone (CS), C6 oxidation and the late-C6 oxidation pathways, operate in many plants. Another branching pathway, the early-C22 oxidation pathway, was demonstrated using a brassinosteroid-deficient mutant of Arabidopsis thaliana. Recently, a new shortcut pathway from campesterol to 6-deoxotyphasterol was demonstrated by a functional analysis of cytochrome P450 monooxygenases responsible for brassinosteroid biosynthesis. Thus, at least four pathways are involved in the biosynthesis of CS, and CS is further metabolized to BL by lactonization of the B ring.

## Related pathways
- Steroid biosynthesis
